Arginine biosynthesis in Lignipirellula cremea Pla85 3 4

Genome GCF_007751035.1 (Planctomycetota); 12 of 12 orthologous groups present.

- ArgA, N-acetylglutamate synthase (COG1246; EC 2.3.1.1): Pla8534_RS01585 (WP_145048638.1, 146 aa), Pla8534_RS06450 (WP_145050405.1, 168 aa), Pla8534_RS30100 (WP_145057273.1, 172 aa)
  L-glutamate + acetyl-CoA = N-acetyl-L-glutamate + CoA + H(+)
- ArgJ, Glutamate N-acetyltransferase (ornithine transacetylase) (COG1364; EC 2.3.1.1;EC 2.3.1.35): Pla8534_RS20450 (WP_145054946.1, 397 aa)
  L-glutamate + acetyl-CoA = N-acetyl-L-glutamate + CoA + H(+); N(2)-acetyl-L-ornithine + L-glutamate = N-acetyl-L-glutamate + L-ornithine
- ArgB, N-acetylglutamate kinase (COG0548; EC 2.7.2.8): Pla8534_RS20530 (WP_145054961.1, 292 aa)
  N-acetyl-L-glutamate + ATP = N-acetyl-L-glutamyl 5-phosphate + ADP
- ArgC, N-acetyl-gamma-glutamylphosphate reductase (COG0002; EC 1.2.1.38): Pla8534_RS20455 (WP_315852246.1, 338 aa)
  N-acetyl-L-glutamate 5-semialdehyde + phosphate + NADP(+) = N-acetyl-L-glutamyl 5-phosphate + NADPH + H(+)
- ArgD, Acetylornithine aminotransferase (COG0160; EC 2.6.1.11): Pla8534_RS08525 (WP_231756558.1, 440 aa), Pla8534_RS20745 (WP_145055002.1, 459 aa), Pla8534_RS22350 (WP_145055301.1, 431 aa)
  N(2)-acetyl-L-ornithine + 2-oxoglutarate = N-acetyl-L-glutamate 5-semialdehyde + L-glutamate
- ArgD, Acetylornithine aminotransferase (COG4992; EC 2.6.1.11;EC 2.6.1.17): Pla8534_RS20535 (WP_145054962.1, 400 aa)
  N(2)-acetyl-L-ornithine + 2-oxoglutarate = N-acetyl-L-glutamate 5-semialdehyde + L-glutamate; N-succinyl-(2S,6S)-2,6-diaminopimelate + 2-oxoglutarate = (S)-2-succinylamino-6-oxoheptanedioate + L-glutamate
- ArgE, Acetylornithine deacetylase (COG0624; EC 3.5.1.16): Pla8534_RS13015 (WP_197443239.1, 401 aa), Pla8534_RS23720 (WP_145055696.1, 459 aa)
  N(2)-acetyl-L-ornithine + H2O = L-ornithine + acetate
- CarA, Carbamoylphosphate synthase small subunit (COG0505; EC 6.3.5.5): Pla8534_RS08875 (WP_145051709.1, 375 aa)
  hydrogencarbonate + L-glutamine + 2 ATP + H2O = carbamoyl phosphate + L-glutamate + 2 ADP + phosphate + 2 H(+)
- CarB, Carbamoylphosphate synthase large subunit (COG0458; EC 6.3.5.5): Pla8534_RS23010 (WP_145055461.1, 418 aa), Pla8534_RS27895 (WP_145056522.1, 1085 aa)
  hydrogencarbonate + L-glutamine + 2 ATP + H2O = carbamoyl phosphate + L-glutamate + 2 ADP + phosphate + 2 H(+)
- ArgF, Ornithine carbamoyltransferase (COG0078; EC 2.1.3.3): Pla8534_RS20540 (WP_145054963.1, 305 aa)
  carbamoyl phosphate + L-ornithine = L-citrulline + phosphate + H(+)
- ArgG, Argininosuccinate synthase (COG0137; EC 6.3.4.5): Pla8534_RS15090 (WP_145053997.1, 404 aa)
  L-citrulline + L-aspartate + ATP = 2-(N(omega)-L-arginino)succinate + AMP + diphosphate + H(+)
- ArgH, Argininosuccinate lyase (COG0165; EC 4.3.2.1): Pla8534_RS25270 (WP_145056041.1, 462 aa)
  2-(N(omega)-L-arginino)succinate = fumarate + L-arginine
